One subsystem of EMBL GEMs Helicobacter suis HS1, a genome-scale metabolic model of Helicobacter suis HS1: 5 reactions and 4 genes.
The model file names no subsystems; reactions are grouped by the subsystem or pathway that their identifiers have in BiGG, VMH, KEGG or MetaCyc, so a group may be only a fragment of its pathway.

1. Glutaminase, EC 6.3.5.5
   L-Glutamine + H2O => L-Glutamate + Ammonium  (periplasm)
   Genes: WP_080552462.1

2. Glutamine synthetase, EC 6.3.1.2
   ATP + L-Glutamate + Ammonium => ADP + L-Glutamine + H+ + Phosphate  (cytosol)
   Genes: glnA

3. Glutaminase, EC 6.3.5.5
   L-Glutamine + H2O => L-Glutamate + Ammonium  (cytosol)
   Genes: WP_080552462.1

4. Glutamate Decarboxylase, EC 4.1.1.15
   L-Glutamate + H+ => 4-Aminobutanoate + CO2  (cytosol)
   Genes: speA

5. Glutamate dehydrogenase (NADP), EC 1.4.1.4
   L-Glutamate + H2O + NADP+ <=> 2-Oxoglutarate + H+ + NADPH + Ammonium  (cytosol)
   Genes: gdhA

Genes: glnA, speA, gdhA, WP_080552462.1

Subsystem: Glutamate metabolism